Dimethylallyl diphosphate biosynthesis in Panthera tigris altaica

Class: Isoprenoid biosynthesis. Proteins placed by automatic annotation (unreviewed entries).

Sub-pathway: dimethylallyl diphosphate from isopentenyl diphosphate
Step 1 of 1: isopentenyl-diphosphate Delta-isomerase (EC 5.3.3.2). Genes: ENSPTIG00000008591.1 (A0A8C9JV94)
  isopentenyl diphosphate = dimethylallyl diphosphate [RHEA:23284]
